cyanide detoxification I

Organism: Zostera marina
Source: ZmarinaCyc enzyme list, placed on PMN pathways by enzyme name (computationally predicted pathway/genome database)

Reaction steps:
1. L-cysteine + hydrogen cyanide => hydrogen sulfide + 3-cyano-L-alanine + H+ (EC 4.4.1.9; L-3-CYANOALANINE-SYNTHASE-RXN)
   enzyme: beta-cyanoalanine synthase, encoded by Zosma06g19590
2. H+ + 2 H2O + 3-cyano-L-alanine => ammonium + L-aspartate (EC 3.5.5.4; 3.5.5.4-RXN)
   enzyme: beta-cyano-L-alanine nitrilase, encoded by Zosma04g21620
3. H+ + H2O + 3-cyano-L-alanine <=> L-asparagine (EC 4.2.1.65; 3-CYANOALANINE-HYDRATASE-RXN)
   no enzyme is linked to this step in the database
   follows step 1

Genes (2): Zosma06g19590, Zosma04g21620

Identifier: ASPSYNII-PWY
Synonyms: asparagine biosynthesis II; β-cyanoalanine biosynthesis; cyanide detoxification
Pathway class: Degradation/Utilization/Assimilation - Other; L-asparagine Biosynthesis; Cyanide Detoxification
Linked pathways: hydrogen cyanide -> cyanide degradation
Evidence in the reference record: computational, curator inference
References: PMID 16786295, 11060302, 10889265

Summary (from the reference record of this pathway):
Since the early 1960s, studies have shown that C-14 labelled hydrocyanic acid can be incorporated to asparagine in the seedlings of an array of plants, including sorghum, barley, pea, flax, and soybean [PMID 4798760]. Enzymes that catalyze the two sequential reactions, β-cyanoalanine synthase and β-cyanoalanine hydrolase have been isolated and their enzyme activities have been confirmed in Arabidopsis and other higher plants[PMID 4627358, 11060302, 1055433, 10845460, 10889265]. However the significance of this pathway in asparagine biosynthesis is still not clear. It is argued that it may only serve a role in cyanide detoxification[PMID 4627358, 11060302]. Cyanide is toxic to all living cells. It is a by-product of ethylene biosynthesis in plants (see ethylene biosynthesis I (plants)) and is detoxified to β-cyanoalanine, a non-protein amino acid. β-cyanoalanine is wide-spread in higher plants and is neurotoxic to many animals. It can serve as a plant defense molecule against predators. In many plants, β-cyanoalanine can be further metabolized to asparagine and aspartate[PMID 11060302]. In addition to be a byproduct of ethylene biosynthesis, cyanide is also released from cyanogenic plants, as a defense mechanism (see linamarin degradation).
